Cell wall organisation > cutin and suberin > alkyl-hydrocinnamate biosynthesis
Selaginella moellendorffii, MapMan bin assignment (PLAZA 5.0)

Identifier: 21.9.2
Parent bin: Cell wall organisation > cutin and suberin
Child terms with annotated genes: Cell wall organisation > cutin and suberin > alkyl-hydrocinnamate biosynthesis > feruroyl-coenzyme A transferase (2)

Cell wall organisation > cutin and suberin > alkyl-hydrocinnamate biosynthesis > feruroyl-coenzyme A transferase (2):
SMO146G0221, SMO116G0037
